1,4-dihydroxy-2-naphthoate biosynthesis in Deinococcus puniceus

Class: Quinol/quinone metabolism. Proteins placed by automatic annotation (unreviewed entries).

Other members. Genes: SU48_12680 (A0A172TCE0)
